Glutamate metabolism in Lactobacillus pobuzihii E100301 KCTC 13174
Subsystem of AGORA2 Lactobacillus pobuzihii E100301 KCTC 13174, a genome-scale metabolic model of Lactobacillus pobuzihii E100301 KCTC 13174, version 2.01. It holds 3 reactions and 3 genes.
Reactions are grouped by the subsystem they have in other AGORA2 strains.

1. glutamate racemase (GLUR), EC 5.1.1.3
   D-Glutamate ⇌ L-glutamate  (cytoplasm)
   Genes: LACPOB_RS0107305
   MetaNetX MNXR31606

2. Glutamine Synthetase (GLNS), EC 6.3.1.2
   ATP + L-glutamate + Ammonium → ADP + L-glutamine + H+ + phosphate  (cytoplasm)
   Genes: LACPOB_RS0106520
   Rhea 16172; KEGG R00253; MetaNetX MNXR100024

3. glutamate dehydrogenase (NADP) (GLUDy), EC 1.4.1.4
   L-glutamate + H2O + NADP+ ⇌ 2-Oxoglutarate + H+ + NADPH + Ammonium  (cytoplasm)
   Genes: LACPOB_RS0105200
   MetaNetX MNXR82980

Genes: LACPOB_RS0106520, LACPOB_RS0105200, LACPOB_RS0107305